Erythritol degradation in Sphingomonas xanthus

Class: Carbohydrate metabolism. Proteins placed by automatic annotation (unreviewed entries).

Member: L-erythrulose-1-phosphate isomerase (EC 5.3.1.33). Genes: tpiA (FMM02_10415, A0A516ITU9)
  L-erythrulose 1-phosphate = D-erythrulose 4-phosphate [RHEA:49588]
